Carbohydrate-active enzymes of one genome, by CAZy family (locus or protein name [GenBank protein]).
Glycoside Hydrolases (GH) in 66 proteins; GlycosylTransferases (GT) in 49 proteins; Polysaccharide Lyases (PL) in 1 proteins; Carbohydrate Esterases (CE) in 5 proteins; Carbohydrate-Binding Modules (CBM) in 15 proteins

GH1
  HJX03_18305 [QJL30374.1]
  HJX03_08195 (AscB) [QJL28545.1]
  HJX03_05475 [QJL28042.1]
  HJX03_04000 [QJL27765.1]
  HJX03_12040 [QJL29220.1]
  HJX03_05390 [QJL28025.1]
  HJX03_06665 [QJL28262.1]
  HJX03_04430 [QJL27842.1]
GH2
  HJX03_15120 [QJL29793.1]
  HJX03_13915 [QJL29565.1]
GH3
  HJX03_08235 (BglX) [QJL28553.1]
  HJX03_05970 [QJL28134.1]
  HJX03_16965 (NagZ) (fragment) [QJL30127.1]
GH4
  HJX03_24270 [QJL31440.1]
  HJX03_00500 [QJL27108.1]
  HJX03_13465 [QJL29482.1]
  HJX03_15985 [QJL29945.1]
  HJX03_15225 [QJL29810.1]
  HJX03_00105 [QJL27036.1]
  HJX03_25145 [QJL31598.1]
GH5+CBM35
  HJX03_05385 [QJL28024.1]
GH8
  HJX03_01165 [QJL27233.1]
  HJX03_01205 (BcsZ) [QJL27240.1]
GH13
  HJX03_12670 [QJL29339.1]
  HJX03_09570 (AmyA) [QJL28783.1]
  HJX03_24260 (TreC) [QJL31438.1]
  HJX03_00925 [QJL27187.1]
GH18
  HJX03_16155 [QJL29979.1]
GH23
  HJX03_09030 [QJL28696.1]
  HJX03_03715 (MltC) [QJL27711.1]
  HJX03_25445 [QJL31655.1]
  HJX03_22950 (SltY) [QJL31220.1]
  HJX03_06375 (MltF) [QJL28205.1]
  HJX03_10190 (EmtA) [QJL28896.1]
GH23+CBM50+CBM50
  HJX03_21745 (MltD) [QJL31003.1]
GH24
  HJX03_16625 [QJL30064.1]
GH31
  HJX03_00490 (YicI) [QJL27106.1]
  HJX03_18280 [QJL30369.1]
GH32
  HJX03_20100 [QJL30694.1]
  HJX03_04370 [QJL31989.1]
GH36
  HJX03_26645 [QJL31866.1]
GH37
  HJX03_01270 (TreF) [QJL27251.1]
  HJX03_10200 [QJL28898.1]
GH42
  HJX03_20665 [QJL30800.1]
GH43
  HJX03_22340 [QJL31104.1]
GH43+CBM91
  HJX03_23625 [QJL31337.1]
  HJX03_03600 [QJL27690.1]
GH53
  HJX03_20670 [QJL30801.1]
GH77
  HJX03_01685 (MalQ) [QJL27332.1]
GH102
  HJX03_04785 (MltA) [QJL27911.1]
GH103
  HJX03_05565 (MltB) [QJL28060.1]
GH105
  HJX03_09735 [QJL28810.1]
GH108
  HJX03_15500 [QJL29858.1]
  HJX03_07260 [QJL28364.1]
GH186
  HJX03_17180 (MdoG) [QJL30163.1]
  HJX03_12130 [QJL29238.1]
GHnc
  HJX03_23780 [QJL31360.1]
  HJX03_15280 [QJL29821.1]
  HJX03_28195 [QJL32376.1]
  HJX03_00930 [QJL27188.1]
  HJX03_17010 (YceG) [QJL30135.1]
GT1
  HJX03_09335 [QJL28747.1]
  HJX03_23865 (IroB) [QJL31372.1]
GT2
  HJX03_08690 [QJL28637.1]
  HJX03_17175 (MdoH) [QJL30162.1]
  HJX03_01195 (BcsA) [QJL31963.1]
  HJX03_00725 [QJL27151.1]
  HJX03_25085 (PgaC) [QJL31586.1]
  HJX03_01390 (ArnC) [QJL27275.1]
  HJX03_15090 [QJL29787.1]
  HJX03_08680 [QJL28635.1]
  HJX03_00800 [QJL27166.1]
  HJX03_00735 [QJL27153.1]
  HJX03_08670 [QJL28633.1]
  HJX03_01145 (BcsA) [QJL27229.1]
GT4
  HJX03_00745 [QJL27155.1]
  HJX03_08605 [QJL28620.1]
  HJX03_00740 [QJL27154.1]
  HJX03_08675 [QJL28634.1]
  HJX03_08580 [QJL28615.1]
GT4+GT2
  HJX03_23645 [QJL31340.1]
GT5
  HJX03_01645 (GlgA) [QJL27324.1]
GT9
  HJX03_16265 [QJL32106.1]
  HJX03_00775 (RfaC) [QJL27161.1]
  HJX03_00760 [QJL27158.1]
  HJX03_00750 (RfaQ) [QJL27156.1]
  HJX03_00780 (RfaF) [QJL27162.1]
GT19
  HJX03_21900 (LpxB) [QJL31026.1]
GT20
  HJX03_09720 (OtsA) [QJL28807.1]
GT26
  HJX03_26180 (RffM) [QJL31781.1]
GT28
  HJX03_22440 (MurG) [QJL31124.1]
GT30
  HJX03_00730 (WaaA) [QJL27152.1]
GT35
  HJX03_01650 (GlgP) [QJL27325.1]
  HJX03_17520 [QJL30227.1]
  HJX03_01680 (MalP) [QJL27331.1]
GT51
  HJX03_22055 (MrcB) [QJL31056.1]
  HJX03_06540 (PbpC) [QJL28237.1]
  HJX03_01780 (MrcA) [QJL27351.1]
  HJX03_02565 (MtgA) [QJL27501.1]
GT56
  HJX03_26190 [QJL31783.1]
GT73
  HJX03_00770 [QJL27160.1]
GT83
  HJX03_01405 (ArnT) [QJL27278.1]
GT111+GT8
  HJX03_08660 [QJL28631.1]
GT119
  HJX03_22445 (FtsW) [QJL31125.1]
  HJX03_19250 (MrdB) [QJL30532.1]
GT120
  HJX03_26185 (WzyE) [QJL31782.1]
GT121
  HJX03_00765 [QJL27159.1]
  HJX03_08575 [QJL28614.1]
PL22
  HJX03_04335 [QJL27825.1]
CE4
  HJX03_12960 (PuuE) [QJL29391.1]
CE4+GH153
  HJX03_25080 (PgaB) [QJL31585.1]
CE8
  HJX03_18615 [QJL30433.1]
CE9
  HJX03_19090 (NagA) [QJL30510.1]
CE11
  HJX03_22410 (LpxC) [QJL31118.1]
CBM34+GH13
  HJX03_21125 (MalZ) [QJL30890.1]
CBM41+CBM48+GH13
  HJX03_22080 (PulA) [QJL31060.1]
CBM48+GH13
  HJX03_01630 (GlgB) [QJL27321.1]
  HJX03_01635 (GlgX) [QJL27322.1]
CBM50
  HJX03_13295 (LysM) [QJL29453.1]
  HJX03_04075 [QJL27778.1]
  HJX03_05105 (NlpD) [QJL27971.1]
  HJX03_09825 (MepM) [QJL28828.1]
CBM50+CBM50
  HJX03_14980 [QJL29767.1]
  HJX03_14955 [QJL29762.1]

Together, these records describe Klebsiella pneumoniae C16KP0122.